7,8-dihydroneopterin triphosphate biosynthesis in Gordonia malaquae NBRC 108250

Class: Cofactor biosynthesis. Proteins placed by automatic annotation (unreviewed entries).

Sub-pathway: 7,8-dihydroneopterin triphosphate from GTP
Step 1 of 1: GTP cyclohydrolase I (EC 3.5.4.16). Genes: folE (GM1_018_00210, M3VBL2)
  GTP + H2O = 7,8-dihydroneopterin 3'-triphosphate + formate + H(+) [RHEA:17473]
